Organism: Pisum sativum
Source: MapMan bin assignment (PLAZA 5.0)

N-degron pathways (36):
Psat0s1248g0040, Psat1g028080, Psat1g075600, Psat1g090040, Psat1g128200, Psat1g197760, Psat1g206920, Psat1g212520, Psat2g005360, Psat2g018240, Psat2g070320, Psat3g081440, Psat3g081480, Psat3g087480, Psat3g140000, Psat3g144800, Psat3g196280, Psat4g057200, Psat4g064240, Psat4g120680, Psat4g164960, Psat4g212840, Psat5g038080, Psat5g126400, Psat5g182520,
Psat5g247120, Psat5g247520, Psat5g252640, Psat6g064200, Psat6g120120, Psat6g239360, Psat7g030760, Psat7g030840, Psat7g126400, Psat7g226120, Psat7g239840

Conjugation (524):
Psat0s10596g0040, Psat0s1289g0040, Psat0s137g0040, Psat0s1386g0040, Psat0s1402g0080, Psat0s1441g0160, Psat0s1500g0040, Psat0s152g0120, Psat0s165g0040, Psat0s1696g0040, Psat0s1718g0240, Psat0s1830g0240, Psat0s1893g0040, Psat0s1901g0040, Psat0s2135g0040, Psat0s2139g0240, Psat0s2190g0040, Psat0s2190g0080, Psat0s2190g0120, Psat0s2215g0360, Psat0s2358g0200, Psat0s2502g0120, Psat0s2607g0040, Psat0s2637g0080, Psat0s2645g0040,
Psat0s2691g0080, Psat0s2703g0160, Psat0s2873g0120, Psat0s2972g0120, Psat0s2993g0200, Psat0s3079g0040, Psat0s3111g0040, Psat0s3132g0040, Psat0s3132g0160, Psat0s3132g0280, Psat0s3362g0040, Psat0s3447g0080, Psat0s3721g0040, Psat0s3721g0080, Psat0s3721g0120, Psat0s3787g0120, Psat0s3787g0200, Psat0s3787g0240, Psat0s3791g0040, Psat0s3791g0200, Psat0s3791g0280, Psat0s3814g0040, Psat0s386g0080, Psat0s3887g0080, Psat0s3930g0160,
Psat0s430g0040, Psat0s430g0080, Psat0s449g0080, Psat0s5303g0040, Psat0s5303g0160, Psat0s5334g0040, Psat0s5573g0040, Psat0s6305g0080, Psat0s6305g0160, Psat0s631g0040, Psat0s654g0120, Psat0s741g0240, Psat0s773g0120, Psat0s800g0080, Psat0s9457g0040, Psat0s9457g0080, Psat0s974g0280, Psat0ss10486g0160, Psat0ss5882g0040, Psat0ss6702g0240, Psat1g001120, Psat1g004800, Psat1g007400, Psat1g011720, Psat1g011760,
Psat1g011840, Psat1g011880, Psat1g012000, Psat1g015840, Psat1g018880, Psat1g024800, Psat1g026960, Psat1g029320, Psat1g032280, Psat1g032320, Psat1g035040, Psat1g045400, Psat1g045640, Psat1g059880, Psat1g069520, Psat1g070120, Psat1g074040, Psat1g078280, Psat1g079480, Psat1g082360, Psat1g084000, Psat1g094480, Psat1g121600, Psat1g121640, Psat1g137960,
Psat1g138280, Psat1g138360, Psat1g138480, Psat1g152360, Psat1g155880, Psat1g162520, Psat1g162680, Psat1g169960, Psat1g170040, Psat1g175680, Psat1g175800, Psat1g183480, Psat1g185120, Psat1g185680, Psat1g186640, Psat1g188400, Psat1g188720, Psat1g191960, Psat1g194360, Psat1g205120, Psat1g206320, Psat1g214600, Psat1g214680, Psat1g219040, Psat2g006080,
Psat2g006520, Psat2g010840, Psat2g011480, Psat2g023120, Psat2g025120, Psat2g026520, Psat2g032400, Psat2g037600, Psat2g040200, Psat2g042640, Psat2g042720, Psat2g043040, Psat2g044920, Psat2g050600, Psat2g055360, Psat2g064760, Psat2g064840, Psat2g068160, Psat2g068400, Psat2g068720, Psat2g070760, Psat2g096080, Psat2g096720, Psat2g096800, Psat2g106520,
Psat2g107360, Psat2g118960, Psat2g119080, Psat2g119120, Psat2g119160, Psat2g119880, Psat2g120640, Psat2g122240, Psat2g127920, Psat2g137120, Psat2g137720, Psat2g143560, Psat2g143600, Psat2g145440, Psat2g148760, Psat2g152280, Psat2g152480, Psat2g158800, Psat2g161640, Psat2g161680, Psat2g161720, Psat2g161760, Psat2g161800, Psat2g161840, Psat2g161880,
Psat2g161920, Psat2g162160, Psat2g167840, Psat2g170560, Psat2g170960, Psat2g172040, Psat2g173120, Psat2g183920, Psat2g185080, Psat2g186800, Psat2g190200, Psat3g001560, Psat3g003560, Psat3g004240, Psat3g004320, Psat3g004360, Psat3g004400, Psat3g004440, Psat3g004480, Psat3g004640, Psat3g006320, Psat3g010040, Psat3g012440, Psat3g020040, Psat3g023520,
Psat3g024120, Psat3g024320, Psat3g028280, Psat3g032400, Psat3g032440, Psat3g033640, Psat3g034720, Psat3g037640, Psat3g043520, Psat3g044680, Psat3g051320, Psat3g052040, Psat3g058440, Psat3g065960, Psat3g067240, Psat3g068080, Psat3g079680, Psat3g082400, Psat3g087200, Psat3g096520, Psat3g099760, Psat3g105080, Psat3g107880, Psat3g108080, Psat3g112520,
Psat3g117600, Psat3g117920, Psat3g129800, Psat3g142960, Psat3g146840, Psat3g148880, Psat3g150640, Psat3g162480, Psat3g162520, Psat3g167680, Psat3g180600, Psat3g200680, Psat3g200840, Psat3g201440, Psat3g208160, Psat4g002640, Psat4g004840, Psat4g007080, Psat4g007120, Psat4g007920, Psat4g008440, Psat4g010640, Psat4g025720, Psat4g028040, Psat4g031640,
Psat4g035560, Psat4g048200, Psat4g049920, Psat4g052440, Psat4g055800, Psat4g056640, Psat4g057160, Psat4g057200, Psat4g061880, Psat4g062920, Psat4g066800, Psat4g079320, Psat4g083560, Psat4g084560, Psat4g085520, Psat4g090680, Psat4g094200, Psat4g097040, Psat4g101760, Psat4g102720, Psat4g105720, Psat4g108880, Psat4g110800, Psat4g110920, Psat4g121760,
Psat4g126240, Psat4g131080, Psat4g131440, Psat4g137800, Psat4g142240, Psat4g147360, Psat4g151440, Psat4g155040, Psat4g155920, Psat4g156040, Psat4g158000, Psat4g158360, Psat4g159720, Psat4g161640, Psat4g163240, Psat4g164960, Psat4g165000, Psat4g165040, Psat4g165120, Psat4g165960, Psat4g170160, Psat4g171680, Psat4g177680, Psat4g180000, Psat4g193920,
Psat4g205440, Psat4g212840, Psat4g213360, Psat4g213800, Psat4g221720, Psat4g221760, Psat5g001400, Psat5g008800, Psat5g009760, Psat5g017920, Psat5g022080, Psat5g027600, Psat5g045560, Psat5g046840, Psat5g047760, Psat5g049800, Psat5g051280, Psat5g052120, Psat5g053600, Psat5g060800, Psat5g063520, Psat5g063640, Psat5g069240, Psat5g076520, Psat5g077120,
Psat5g082440, Psat5g084280, Psat5g086160, Psat5g086280, Psat5g087040, Psat5g092400, Psat5g093560, Psat5g095880, Psat5g100120, Psat5g102760, Psat5g106760, Psat5g108400, Psat5g113720, Psat5g114080, Psat5g117720, Psat5g119440, Psat5g123480, Psat5g124320, Psat5g124840, Psat5g125160, Psat5g132760, Psat5g139120, Psat5g141080, Psat5g156840, Psat5g157080,
Psat5g158720, Psat5g160200, Psat5g161160, Psat5g161880, Psat5g165760, Psat5g167040, Psat5g175280, Psat5g191200, Psat5g203400, Psat5g217360, Psat5g219280, Psat5g219360, Psat5g225800, Psat5g226800, Psat5g230320, Psat5g230600, Psat5g237360, Psat5g241040, Psat5g241640, Psat5g241680, Psat5g260760, Psat5g260880, Psat5g264520, Psat5g271400, Psat5g274960,
Psat5g276880, Psat5g277360, Psat5g278200, Psat5g282760, Psat5g283520, Psat5g285480, Psat5g304000, Psat6g001320, Psat6g008400, Psat6g010920, Psat6g011400, Psat6g012160, Psat6g013800, Psat6g015040, Psat6g016520, Psat6g030960, Psat6g032560, Psat6g032960, Psat6g035360, Psat6g039800, Psat6g041640, Psat6g046440, Psat6g055400, Psat6g057800, Psat6g063320,
Psat6g068040, Psat6g070000, Psat6g070760, Psat6g071440, Psat6g080440, Psat6g081960, Psat6g084440, Psat6g088480, Psat6g105440, Psat6g113600, Psat6g116360, Psat6g119080, Psat6g119200, Psat6g126440, Psat6g126480, Psat6g128800, Psat6g141120, Psat6g141440, Psat6g161880, Psat6g167120, Psat6g168280, Psat6g168880, Psat6g168920, Psat6g171840, Psat6g171880,
Psat6g176640, Psat6g180200, Psat6g189920, Psat6g195200, Psat6g200040, Psat6g201160, Psat6g209160, Psat6g210600, Psat6g213160, Psat6g215240, Psat6g222080, Psat6g222320, Psat6g223800, Psat6g232800, Psat6g232960, Psat6g233200, Psat6g233560, Psat6g234240, Psat7g005520, Psat7g007880, Psat7g008560, Psat7g017880, Psat7g021840, Psat7g030760, Psat7g030840,
Psat7g031360, Psat7g036440, Psat7g037360, Psat7g045160, Psat7g046840, Psat7g047160, Psat7g047240, Psat7g047520, Psat7g047840, Psat7g048280, Psat7g048320, Psat7g048440, Psat7g048480, Psat7g048520, Psat7g048560, Psat7g051200, Psat7g057920, Psat7g058920, Psat7g060520, Psat7g072320, Psat7g078440, Psat7g079800, Psat7g085720, Psat7g088280, Psat7g094040,
Psat7g100520, Psat7g100600, Psat7g108440, Psat7g112720, Psat7g113560, Psat7g114600, Psat7g114640, Psat7g115520, Psat7g115680, Psat7g125600, Psat7g126120, Psat7g127320, Psat7g132320, Psat7g135680, Psat7g144080, Psat7g153280, Psat7g157240, Psat7g161800, Psat7g168720, Psat7g173200, Psat7g175520, Psat7g175920, Psat7g176160, Psat7g185480, Psat7g193960,
Psat7g202400, Psat7g209600, Psat7g210680, Psat7g212280, Psat7g216240, Psat7g216520, Psat7g216760, Psat7g216840, Psat7g217640, Psat7g220760, Psat7g223200, Psat7g223480, Psat7g224800, Psat7g228920, Psat7g229760, Psat7g230280, Psat7g236640, Psat7g236800, Psat7g243000, Psat7g243120, Psat7g243160, Psat7g245840, Psat7g249400, Psat7g260560

Deconjugation (67):
Psat0s1649g0040 Psat0s1824g0120 Psat0s527g0040 Psat1g009520 Psat1g010800 Psat1g014480 Psat1g084880 Psat1g095800 Psat1g125520 Psat1g154240 Psat1g210240 Psat1g215560 Psat1g219720 Psat2g010920 Psat2g023840 Psat2g064720 Psat2g066240 Psat2g081480 Psat3g025640 Psat3g027680 Psat3g027720 Psat3g043160 Psat3g081680 Psat3g083920 Psat3g098680
Psat3g113760 Psat3g145080 Psat3g167280 Psat4g027320 Psat4g035800 Psat4g074200 Psat4g085400 Psat4g109520 Psat4g125280 Psat4g151960 Psat4g193640 Psat5g024160 Psat5g025880 Psat5g046280 Psat5g046880 Psat5g090320 Psat5g095840 Psat5g101840 Psat5g107120 Psat5g108240 Psat5g139520 Psat5g141920 Psat5g173040 Psat5g231040 Psat5g257760
Psat5g262560 Psat6g023480 Psat6g027480 Psat6g031760 Psat6g049320 Psat6g052200 Psat6g052960 Psat6g072720 Psat6g088920 Psat6g182080 Psat7g049400 Psat7g054480 Psat7g060600 Psat7g109680 Psat7g201120 Psat7g222000 Psat7g246920

Membrane-associated degradation (39):
Psat0s137g0040, Psat0s2621g0040, Psat0s3396g0120, Psat1g021320, Psat1g069120, Psat1g084240, Psat1g145480, Psat1g178600, Psat1g181840, Psat1g210240, Psat1g220280, Psat2g022040, Psat2g149480, Psat2g188840, Psat3g007760, Psat3g025480, Psat3g081320, Psat3g205600, Psat4g000160, Psat4g000240, Psat4g072760, Psat4g104080, Psat5g164640, Psat5g228400, Psat5g262320,
Psat5g280600, Psat5g282760, Psat5g308200, Psat6g053480, Psat6g073160, Psat6g168920, Psat6g228880, Psat6g235880, Psat7g008080, Psat7g018200, Psat7g171960, Psat7g185120, Psat7g215360, Psat7g217640

26S (61):
Psat0s14g0120, Psat0s1867g0160, Psat0s1985g0120, Psat0s2030g0080, Psat0s2648g0080, Psat0s889g0080, Psat1g013600, Psat1g037480, Psat1g087640, Psat1g128160, Psat1g197320, Psat1g224040, Psat2g035480, Psat2g047280, Psat2g122400, Psat2g122440, Psat2g122560, Psat2g140000, Psat2g153600, Psat3g083080, Psat3g119800, Psat3g125840, Psat3g133560, Psat3g160960, Psat3g171680,
Psat4g001960, Psat4g064960, Psat4g100920, Psat4g101320, Psat4g121600, Psat4g153680, Psat4g164640, Psat5g005360, Psat5g012520, Psat5g015560, Psat5g024560, Psat5g098800, Psat5g127040, Psat5g146000, Psat5g271920, Psat6g001400, Psat6g006080, Psat6g008360, Psat6g011720, Psat6g012800, Psat6g019440, Psat6g065440, Psat6g120240, Psat6g126880, Psat6g226400,
Psat6g231360, Psat7g004760, Psat7g020920, Psat7g049320, Psat7g097800, Psat7g137080, Psat7g137480, Psat7g152120, Psat7g223560, Psat7g241120, Psat7g261400

MapMan bin: Protein homeostasis > ubiquitin-proteasome system
Identifier: 19.2
Parent bin: Protein homeostasis
Child terms with annotated genes: Protein homeostasis > ubiquitin-proteasome system > N-degron pathways (36); Protein homeostasis > ubiquitin-proteasome system > ubiquitin-fold protein conjugation (524); Protein homeostasis > ubiquitin-proteasome system > ubiquitin-fold protein deconjugation (67); Protein homeostasis > ubiquitin-proteasome system > membrane-associated protein degradation (39); Protein homeostasis > ubiquitin-proteasome system > 26S proteasome (61)
